Steroid degradation - Enterobacter roggenkampii DSM 16690
KEGG pathway ern00984
Organism: Enterobacter roggenkampii DSM 16690 (Prokaryotes > Bacteria > Enterobacteria > Enterobacter)
The steps and any description are KEGG's general ones. This genome's genes are matched to them by orthology.
Class: Metabolism > Xenobiotics biodegradation and metabolism

Reactions
- 3-[(3aS,4S,5R,7aS)-5-Hydroxy-7a-methyl-1-oxooctahydro-1H-inden-4-yl]-3-oxopropanoyl-CoA => Acetyl-CoA + (3aS,4S,5R,7aS)-5-Hydroxy-7a-methyl-1-oxooctahydro-1H-indene-4-carboxyl-CoA. 3-[(3aS,4S,5R,7aS)-5-Hydroxy-7a-methyl-1-oxooctahydro-1H-inden-4-yl]-3-oxopropanoyl-CoA + CoA <=> (3aS,4S,5R,7aS)-5-Hydroxy-7a-methyl-1-oxooctahydro-1H-indene-4-carboxyl-CoA + Acetyl-CoA (R13479, EC 2.3.1.16). Catalysed by acetyl-CoA acyltransferase: fadI (BFV67_15600), fadA (BFV67_21095).
- 9-Carboxy-6-methyl-3,7-dioxononanoyl-CoA => Acetyl-CoA + 7-Carboxy-4-methyl-5-oxoheptanoyl-CoA. 9-Carboxy-6-methyl-3,7-dioxononanoyl-CoA + CoA <=> 7-Carboxy-4-methyl-5-oxoheptanoyl-CoA + Acetyl-CoA (R13483, EC 2.3.1.16). Catalysed by acetyl-CoA acyltransferase: fadI, fadA.
- 3,24-Dioxocholest-4-en-26-oyl-CoA => Propanoyl-CoA + 3-Oxochol-4-en-24-oyl-CoA. 3,24-Dioxocholest-4-en-26-oyl-CoA + CoA <=> 3-Oxochol-4-en-24-oyl-CoA + Propanoyl-CoA (R13467, EC 2.3.1.16). Catalysed by acetyl-CoA acyltransferase: fadI, fadA.
- 3,22-Dioxochol-4-en-24-oyl-CoA => Acetyl-CoA + 3-Oxopregnene-20-carboxyl-CoA. 3,22-Dioxochol-4-en-24-oyl-CoA + CoA <=> 3-Oxopregnene-20-carboxyl-CoA + Acetyl-CoA (R13471, EC 2.3.1.16). Catalysed by acetyl-CoA acyltransferase: fadI, fadA.
